Organism: Panicum hallii var. hallii ("HAL2")

Inferred computationally, by protein orthology, from the curated rice pathway; names of forms and residue numbers follow that pathway's proteins.

Steps in order:

1. dihydroxyacetone phosphate <=> D-glyceraldehyde 3-phosphate [plastid]
Equation: DHAP -> GA3P
Takes place in: plastid stroma
Enzyme or catalyst: GQ55_2G335500, triose-phosphate isomerase activity (EC 5.3.1.1)
Where:
  DHAP = glycerone phosphate(2-)
  GA3P = D-glyceraldehyde 3-phosphate(2-)
Leads to: step 2

2. D-glyceraldehyde 3-phosphate + NADP+ + orthophosphate <=> 1,3-bisphospho-D-glycerate + NADPH + H+ [plastid]
Equation: GA3P + NADP+ + Pi -> 1,3-Bisphospho-D-glycerate + NADPH + H+
Takes place in: plastid stroma
Enzyme or catalyst: GAPDH complex, glyceraldehyde-3-phosphate dehydrogenase (NADP+) (phosphorylating) activity (EC 1.2.1.13)
Where:
  1,3-Bisphospho-D-glycerate = 3-phosphonato-D-glyceroyl phosphate(4-)
  GAPDH complex = complex of 2 GQ55_7G167700, 2 GQ55_9G629100

Genes (3): GQ55_2G335500, GQ55_7G167700, GQ55_9G629100

Pathway: Plastid glycolysis
Plant Reactome R-PHH-1119424; GO: glycolytic process (GO:0006096)

Parent pathway: Carbohydrate metabolism